Photosystem I in Pigmentiphaga H8

Genome GCF_003854895.1 (Betaproteobacteria); 1 of 17 orthologous groups present.

- PsaC, Photosystem I reaction center iron-sulfur center subunit VII, PsaC (COG5703): EGT29_RS15905 (WP_124689896.1, 107 aa)
Not found in this genome: PsaA (COG5701), PsaB (COG5702), PsaD (COG5704), PsaE (COG5705), PsaF (COG5706), PsaI (COG5707), PsaJ (COG5708), PsaK (COG5709), PsaL (COG5710), PsaM (COG5711), Ycf4 (COG5712), Ycf3 (COG5713), Ycf37 (COG5714), Ycf33 (COG5715), LHCA5 (COG5743), PsaX (COG5745)
